Regulon: Achn344231 targets
Species: Actinidia chinensis
Database: PlantRegMap
Method: promoter scan with the factor's binding motif, no further support

Genes with the motif in their promoter (1875):
Achn093481, Achn217351, Achn228381, Achn027421, Achn195371, Achn044371, Achn334821, Achn133251, Achn297901, Achn091041, Achn040171, Achn151261, Achn244941, Achn189491, Achn370401, Achn301021, Achn353461, Achn339121, Achn021611, Achn176331, Achn065461, Achn163951, Achn349381, Achn195151, Achn150401,
Achn267691, Achn251161, Achn139551, Achn259081, Achn136891, Achn151251, Achn245231, Achn315471, Achn006041, Achn213511, Achn373121, Achn010051, Achn205611, Achn299481, Achn169191, Achn208881, Achn185191, Achn005281, Achn240961, Achn386961, Achn342841, Achn183391, Achn237601, Achn246921, Achn188231,
Achn142171, Achn062301, Achn262711, Achn108741, Achn146831, Achn204121, Achn168991, Achn043091, Achn338391, Achn194351, Achn059171, Achn295741, Achn326851, Achn034351, Achn320721, Achn070391, Achn301241, Achn214651, Achn335631, Achn027161, Achn262621, Achn245051, Achn143501, Achn292221, Achn371631,
Achn195581, Achn162441, Achn184101, Achn102851, Achn093921, Achn051451, Achn057231, Achn073181, Achn227011, Achn023271, Achn369621, Achn195251, Achn120111, Achn347241, Achn154351, Achn203691, Achn037811, Achn328501, Achn115271, Achn311081, Achn291181, Achn326091, Achn222521, Achn274241, Achn129091,
Achn143171, Achn184501, Achn304671, Achn005441, Achn084731, Achn071551, Achn336161, Achn168471, Achn102291, Achn260701, Achn055741, Achn161701, Achn361491, Achn078451, Achn365701, Achn221331, Achn052351, Achn300281, Achn043901, Achn340801, Achn078621, Achn200531, Achn122141, Achn094201, Achn294991,
Achn081761, Achn121041, Achn256821, Achn282151, Achn383431, Achn249481, Achn160741, Achn062591, Achn071761, Achn156601, Achn161031, Achn178091, Achn035471, Achn240021, Achn167151, Achn271111, Achn144141, Achn199051, Achn205641, Achn387131, Achn049161, Achn009241, Achn099111, Achn021061, Achn321461,
Achn250561, Achn142851, Achn365001, Achn181871, Achn016331, Achn086991, Achn058751, Achn015971, Achn036421, Achn239971, Achn173441, Achn029341, Achn267361, Achn239751, Achn066841, Achn353601, Achn091081, Achn102311, Achn038951, Achn038511, Achn107261, Achn115901, Achn316801, Achn000571, Achn357331,
Achn115401, Achn057521, Achn242721, Achn121161, Achn164651, Achn014821, Achn117271, Achn113911, Achn118501, Achn166841, Achn298731, Achn175921, Achn131341, Achn061871, Achn211111, Achn019371, Achn285431, Achn094541, Achn328701, Achn056661, Achn281981, Achn105531, Achn385971, Achn048231, Achn356651,
Achn280681, Achn049731, Achn079551, Achn187251, Achn050951, Achn141441, Achn159961, Achn043201, Achn126211, Achn351401, Achn234211, Achn129821, Achn332351, Achn235431, Achn294331, Achn386411, Achn297461, Achn288251, Achn244281, Achn099351, Achn050371, Achn343701, Achn312331, Achn227431, Achn044821,
Achn282841, Achn267011, Achn351521, Achn287901, Achn305421, Achn071711, Achn254671, Achn369211, Achn209821, Achn184051, Achn102031, Achn055691, Achn039681, Achn348401, Achn183601, Achn151801, Achn076501, Achn372631, Achn277191, Achn164621, Achn213941, Achn387471, Achn000781, Achn044381, Achn026341,
Achn256761, Achn386861, Achn166641, Achn090351, Achn081201, Achn038541, Achn380981, Achn150961, Achn208371, Achn276421, Achn221431, Achn024471, Achn269061, Achn156631, Achn167201, Achn231671, Achn159621, Achn167791, Achn318271, Achn020611, Achn181671, Achn372891, Achn093061, Achn279421, Achn101601,
Achn048191, Achn354071, Achn272511, Achn067421, Achn073311, Achn351131, Achn224281, Achn063221, Achn168541, Achn088751, Achn284031, Achn303081, Achn132011, Achn201691, Achn352921, Achn055571, Achn015521, Achn291031, Achn136401, Achn384271, Achn131691, Achn276271, Achn131121, Achn317171, Achn051861,
Achn338101, Achn231431, Achn128171, Achn320901, Achn383901, Achn170901, Achn195601, Achn177871, Achn023561, Achn029001, Achn247501, Achn229571, Achn222951, Achn290161, Achn178241, Achn347891, Achn343961, Achn248441, Achn041621, Achn270111, Achn139251, Achn207641, Achn259411, Achn138501, Achn105621,
Achn244801, Achn191341, Achn264581, Achn208821, Achn019631, Achn050631, Achn158301, Achn114481, Achn281511, Achn070781, Achn321421, Achn009231, Achn311461, Achn038701, Achn331361, Achn320951, Achn062561, Achn378551, Achn078891, Achn251891, Achn304691, Achn058911, Achn173521, Achn162881, Achn379021,
Achn229201, Achn121641, Achn238451, Achn357111, Achn276801, Achn312151, Achn290991, Achn037611, Achn294841, Achn144841, Achn084991, Achn130291, Achn298781, Achn331331, Achn378341, Achn305571, Achn350511, Achn178661, Achn348931, Achn311991, Achn358811, Achn057451, Achn258851, Achn349461, Achn294701,
Achn335481, Achn329451, Achn207511, Achn166321, Achn149961, Achn004641, Achn171501, Achn076671, Achn016691, Achn304411, Achn298571, Achn219571, Achn363481, Achn379981, Achn323931, Achn314761, Achn297091, Achn315711, Achn126871, Achn337511, Achn101661, Achn217921, Achn201611, Achn065641, Achn234491,
Achn287181, Achn035681, Achn029511, Achn274041, Achn217651, Achn332371, Achn129781, Achn266821, Achn204831, Achn058491, Achn290081, Achn239491, Achn204481, Achn220711, Achn132201, Achn005371, Achn148321, Achn194801, Achn283011, Achn151291, Achn273601, Achn299121, Achn086061, Achn268201, Achn350941,
Achn345061, Achn032201, Achn012461, Achn002201, Achn284111, Achn238441, Achn384141, Achn142811, Achn185561, Achn018261, Achn357321, Achn113671, Achn319091, Achn004001, Achn167721, Achn150441, Achn159421, Achn161291, Achn115601, Achn269331, Achn182611, Achn295881, Achn323901, Achn372511, Achn127391,
Achn248601, Achn157231, Achn236881, Achn351601, Achn325451, Achn174721, Achn161841, Achn183681, Achn243071, Achn240321, Achn278531, Achn257101, Achn327741, Achn299981, Achn094961, Achn353371, Achn357771, Achn326681, Achn025931, Achn241591, Achn362381, Achn366541, Achn136181, Achn312221, Achn104681,
Achn187801, Achn072441, Achn037991, Achn301821, Achn064711, Achn286481, Achn242341, Achn287911, Achn263481, Achn034631, Achn044911, Achn076861, Achn246951, Achn011741, Achn191441, Achn005241, Achn197201, Achn071731, Achn228711, Achn052231, Achn180511, Achn192961, Achn117241, Achn302571, Achn108231,
Achn180311, Achn241541, Achn178831, Achn326631, Achn145391, Achn152691, Achn122891, Achn357571, Achn159461, Achn071361, Achn153431, Achn238231, Achn160401, Achn200881, Achn234871, Achn228801, Achn341931, Achn299091, Achn035541, Achn014871, Achn370751, Achn273981, Achn237051, Achn378401, Achn377641,
Achn320161, Achn014461, Achn294151, Achn055041, Achn152321, Achn268691, Achn321711, Achn072221, Achn197721, Achn070601, Achn385111, Achn257231, Achn186231, Achn058281, Achn043081, Achn142121, Achn056111, Achn084841, Achn153891, Achn360451, Achn087421, Achn090031, Achn037121, Achn012541, Achn051601,
Achn237101, Achn340891, Achn016271, Achn133981, Achn153331, Achn378171, Achn036641, Achn233711, Achn033381, Achn388691, Achn388131, Achn080401, Achn007751, Achn192661, Achn115591, Achn233171, Achn166111, Achn000221, Achn189671, Achn363021, Achn352761, Achn134391, Achn326261, Achn173091, Achn244711,
Achn128181, Achn127481, Achn082591, Achn238601, Achn176551, Achn275921, Achn092941, Achn212891, Achn097111, Achn365081, Achn270571, Achn303691, Achn269641, Achn027751, Achn130231, Achn332641, Achn013051, Achn117631, Achn050641, Achn097481, Achn367351, Achn307711, Achn144601, Achn327491, Achn145361,
Achn038011, Achn131441, Achn170181, Achn230171, Achn064211, Achn198221, Achn041631, Achn097871, Achn222651, Achn190491, Achn147001, Achn154031, Achn364771, Achn253781, Achn328141, Achn281001, Achn124951, Achn233021, Achn389651, Achn055141, Achn127801, Achn102821, Achn014611, Achn129801, Achn145861,
Achn291881, Achn176391, Achn165641, Achn306391, Achn054851, Achn186521, Achn077811, Achn357491, Achn191331, Achn265301, Achn191911, Achn163911, Achn268141, Achn085561, Achn242501, Achn320981, Achn389531, Achn369651, Achn022071, Achn367851, Achn334391, Achn127151, Achn267731, Achn326761, Achn273651,
Achn170761, Achn245391, Achn256431, Achn067631, Achn106091, Achn275391, Achn219581, Achn004401, Achn242751, Achn156811, Achn165091, Achn165101, Achn171961, Achn313581, Achn233371, Achn271121, Achn088701, Achn222391, Achn216401, Achn088551, Achn325161, Achn323891, Achn229951, Achn088331, Achn012901,
Achn013021, Achn203831, Achn022521, Achn156841, Achn014321, Achn188501, Achn325091, Achn200031, Achn165041, Achn367871, Achn158731, Achn065301, Achn017851, Achn228351, Achn330361, Achn384871, Achn228911, Achn329061, Achn108161, Achn017381, Achn316581, Achn111301, Achn281941, Achn171411, Achn000981,
Achn262201, Achn147081, Achn054311, Achn159841, Achn264841, Achn250701, Achn041271, Achn158741, Achn093091, Achn188761, Achn047681, Achn383721, Achn050741, Achn281251, Achn326901, Achn308171, Achn376541, Achn352881, Achn304811, Achn215461, Achn187911, Achn312791, Achn019571, Achn313611, Achn215021,
Achn386681, Achn234661, Achn090151, Achn246881, Achn092021, Achn088081, Achn321181, Achn353581, Achn227481, Achn304021, Achn353521, Achn356941, Achn072341, Achn142651, Achn330051, Achn328431, Achn052841, Achn294591, Achn016121, Achn152871, Achn310131, Achn382291, Achn307881, Achn149751, Achn317841,
Achn294531, Achn232461, Achn341311, Achn107881, Achn134651, Achn305931, Achn324581, Achn178591, Achn093401, Achn076911, Achn168401, Achn323761, Achn152281, Achn293861, Achn094861, Achn258631, Achn322721, Achn005711, Achn307431, Achn268901, Achn239531, Achn220681, Achn293271, Achn244501, Achn060411,
Achn153701, Achn290301, Achn324991, Achn340141, Achn149151, Achn032911, Achn180941, Achn335761, Achn213391, Achn101631, Achn363551, Achn044001, Achn293761, Achn362281, Achn208201, Achn094581, Achn292441, Achn380731, Achn380201, Achn223501, Achn119531, Achn329221, Achn361841, Achn101151, Achn163141,
Achn045531, Achn373171, Achn108851, Achn068551, Achn314621, Achn232641, Achn095781, Achn349671, Achn347871, Achn002091, Achn097901, Achn170041, Achn361611, Achn106651, Achn209171, Achn183891, Achn158721, Achn326891, Achn080831, Achn123781, Achn077351, Achn267031, Achn200911, Achn096811, Achn068591,
Achn300171, Achn127441, Achn088621, Achn228691, Achn340701, Achn289001, Achn300241, Achn130131, Achn178511, Achn096801, Achn148401, Achn157581, Achn067451, Achn385931, Achn112071, Achn020111, Achn390061, Achn307321, Achn040391, Achn012861, Achn381571, Achn214231, Achn228091, Achn287021, Achn273641,
Achn173731, Achn277661, Achn367181, Achn157741, Achn266491, Achn187821, Achn043441, Achn116701, Achn066951, Achn077441, Achn293541, Achn082671, Achn274131, Achn002141, Achn356091, Achn135631, Achn206661, Achn069091, Achn342811, Achn095281, Achn255141, Achn334501, Achn218071, Achn147111, Achn364751,
Achn270091, Achn383171, Achn366201, Achn058351, Achn371041, Achn146321, Achn363131, Achn088671, Achn060751, Achn178581, Achn090611, Achn044621, Achn185681, Achn210891, Achn330161, Achn120951, Achn030871, Achn132491, Achn235861, Achn126741, Achn204811, Achn281241, Achn361501, Achn077011, Achn143251,
Achn271941, Achn296401, Achn043211, Achn089081, Achn362011, Achn039131, Achn216901, Achn160191, Achn272521, Achn042001, Achn247301, Achn334411, Achn241531, Achn321831, Achn290261, Achn155451, Achn032961, Achn069881, Achn343711, Achn273131, Achn071431, Achn212671, Achn168861, Achn088681, Achn344921,
Achn193871, Achn180301, Achn152411, Achn245881, Achn004141, Achn294571, Achn199381, Achn215471, Achn221271, Achn117101, Achn031051, Achn178261, Achn232941, Achn056581, Achn170921, Achn164771, Achn018541, Achn058781, Achn052711, Achn010661, Achn084831, Achn045901, Achn035771, Achn383911, Achn152071,
Achn326171, Achn245431, Achn263091, Achn180271, Achn030461, Achn131541, Achn091671, Achn279841, Achn127771, Achn062051, Achn043431, Achn327671, Achn242921, Achn035701, Achn280841, Achn053901, Achn324571, Achn002271, Achn352801, Achn309731, Achn002761, Achn083841, Achn232281, Achn056071, Achn222101,
Achn121261, Achn337271, Achn188811, Achn272621, Achn343081, Achn056941, Achn333201, Achn060161, Achn080381, Achn089261, Achn295621, Achn362451, Achn188251, Achn126381, Achn143891, Achn094401, Achn341521, Achn388741, Achn028361, Achn319931, Achn294181, Achn000051, Achn284411, Achn199881, Achn032781,
Achn284271, Achn036391, Achn022951, Achn038291, Achn225121, Achn071591, Achn237251, Achn363991, Achn309481, Achn202261, Achn104931, Achn239771, Achn369321, Achn117221, Achn040051, Achn313961, Achn358731, Achn333811, Achn094151, Achn316481, Achn127781, Achn059291, Achn308341, Achn267271, Achn108961,
Achn307701, Achn183021, Achn209051, Achn300601, Achn370881, Achn057861, Achn173861, Achn292171, Achn015771, Achn164171, Achn236251, Achn384471, Achn108371, Achn011581, Achn157331, Achn239551, Achn063391, Achn115361, Achn050871, Achn057721, Achn139981, Achn289751, Achn207071, Achn172841, Achn143721,
Achn358371, Achn031241, Achn017341, Achn212551, Achn211011, Achn319231, Achn148981, Achn365671, Achn377931, Achn043061, Achn018551, Achn004081, Achn025671, Achn218581, Achn065971, Achn078991, Achn033151, Achn213061, Achn021421, Achn027731, Achn363781, Achn358571, Achn138861, Achn297281, Achn260861,
Achn204541, Achn375441, Achn172431, Achn253151, Achn295001, Achn249191, Achn308841, Achn115891, Achn268301, Achn145621, Achn339031, Achn193451, Achn382891, Achn150051, Achn154431, Achn332541, Achn292681, Achn067361, Achn139241, Achn170141, Achn046251, Achn015631, Achn005321, Achn155081, Achn188711,
Achn010621, Achn152991, Achn078081, Achn329291, Achn324511, Achn187861, Achn277921, Achn313271, Achn162991, Achn338201, Achn117461, Achn307781, Achn133441, Achn246021, Achn229671, Achn314051, Achn324081, Achn273001, Achn267351, Achn379191, Achn230461, Achn220721, Achn107031, Achn119941, Achn255881,
Achn371301, Achn362911, Achn292081, Achn091781, Achn218411, Achn164091, Achn362931, Achn257811, Achn118131, Achn072211, Achn076851, Achn139711, Achn212661, Achn220941, Achn082341, Achn131751, Achn293071, Achn033421, Achn320061, Achn307231, Achn030781, Achn364441, Achn228811, Achn259271, Achn356271,
Achn003101, Achn003901, Achn096421, Achn008381, Achn200141, Achn369341, Achn035891, Achn021971, Achn317541, Achn207681, Achn080991, Achn277141, Achn109631, Achn164911, Achn043781, Achn378541, Achn114771, Achn298221, Achn375861, Achn316471, Achn206771, Achn013411, Achn234931, Achn363141, Achn187871,
Achn146021, Achn114601, Achn297991, Achn084081, Achn134111, Achn064061, Achn378681, Achn354231, Achn009851, Achn145821, Achn220211, Achn121901, Achn146291, Achn267481, Achn301481, Achn186341, Achn072641, Achn169321, Achn253251, Achn003401, Achn282701, Achn318421, Achn367821, Achn236781, Achn178751,
Achn243541, Achn019211, Achn192021, Achn274101, Achn298291, Achn319711, Achn307251, Achn188611, Achn061251, Achn355961, Achn294981, Achn088111, Achn091341, Achn040741, Achn299141, Achn210451, Achn342121, Achn356501, Achn255411, Achn358631, Achn164401, Achn196951, Achn112921, Achn255451, Achn388371,
Achn128411, Achn108011, Achn356401, Achn207671, Achn127961, Achn018681, Achn022241, Achn342961, Achn081561, Achn364311, Achn228561, Achn124161, Achn064701, Achn008731, Achn173511, Achn083921, Achn033471, Achn220231, Achn265271, Achn342631, Achn331091, Achn242111, Achn243561, Achn258151, Achn185631,
Achn053641, Achn217431, Achn227901, Achn312501, Achn095651, Achn362511, Achn255951, Achn257861, Achn310521, Achn190301, Achn364971, Achn001581, Achn193241, Achn058271, Achn365681, Achn218211, Achn329031, Achn275261, Achn030351, Achn018201, Achn181991, Achn259801, Achn126811, Achn136721, Achn020651,
Achn008161, Achn173921, Achn104331, Achn373791, Achn201041, Achn124541, Achn342481, Achn299901, Achn109121, Achn129771, Achn245331, Achn012091, Achn232471, Achn016361, Achn157801, Achn070461, Achn380601, Achn307461, Achn174481, Achn286541, Achn302051, Achn193531, Achn003381, Achn078021, Achn306151,
Achn371581, Achn280061, Achn296281, Achn045101, Achn088021, Achn001411, Achn285461, Achn053731, Achn276121, Achn075551, Achn207801, Achn055011, Achn188181, Achn109361, Achn113501, Achn249611, Achn375271, Achn315301, Achn381151, Achn139521, Achn239191, Achn235381, Achn227131, Achn187921, Achn251031,
Achn278471, Achn334491, Achn179931, Achn180821, Achn267671, Achn092561, Achn293801, Achn210101, Achn322401, Achn241361, Achn199151, Achn265411, Achn327751, Achn174261, Achn207921, Achn032461, Achn184651, Achn303651, Achn306721, Achn298951, Achn311621, Achn315271, Achn296161, Achn184441, Achn213601,
Achn296581, Achn361521, Achn207731, Achn051761, Achn158251, Achn349841, Achn014281, Achn390341, Achn044221, Achn098521, Achn201861, Achn197121, Achn241671, Achn055391, Achn130241, Achn109111, Achn061771, Achn120661, Achn133221, Achn084401, Achn282291, Achn034441, Achn379461, Achn258261, Achn047001,
Achn210051, Achn221521, Achn212961, Achn061281, Achn373101, Achn261341, Achn287581, Achn334211, Achn030701, Achn390481, Achn154501, Achn303091, Achn288261, Achn003041, Achn207251, Achn373281, Achn207881, Achn100811, Achn209101, Achn269111, Achn252391, Achn104031, Achn278601, Achn067841, Achn239321,
Achn139841, Achn353061, Achn092301, Achn186011, Achn082861, Achn298921, Achn149071, Achn342141, Achn019991, Achn271421, Achn054281, Achn302301, Achn286231, Achn289071, Achn247451, Achn122481, Achn367621, Achn350331, Achn349791, Achn360111, Achn349491, Achn382711, Achn322831, Achn094511, Achn057301,
Achn362111, Achn170491, Achn388321, Achn358111, Achn044841, Achn117051, Achn299651, Achn154381, Achn315981, Achn000671, Achn007211, Achn335681, Achn323551, Achn299131, Achn053721, Achn201621, Achn125371, Achn339111, Achn173241, Achn133351, Achn033341, Achn334371, Achn249541, Achn359931, Achn319881,
Achn018001, Achn075651, Achn122281, Achn213321, Achn281561, Achn123071, Achn352641, Achn089991, Achn157391, Achn061981, Achn126801, Achn318631, Achn170581, Achn068811, Achn070111, Achn174411, Achn153411, Achn335001, Achn054531, Achn387711, Achn153311, Achn212381, Achn348271, Achn317071, Achn054341,
Achn056091, Achn290751, Achn155761, Achn245651, Achn139881, Achn279941, Achn080561, Achn356791, Achn358271, Achn343871, Achn203731, Achn297391, Achn035661, Achn068071, Achn284231, Achn190651, Achn313241, Achn302061, Achn006371, Achn226291, Achn102921, Achn185791, Achn028691, Achn309191, Achn012771,
Achn299211, Achn137271, Achn078881, Achn095251, Achn073021, Achn010761, Achn022561, Achn084151, Achn390721, Achn162081, Achn094191, Achn307791, Achn134681, Achn206041, Achn390681, Achn230911, Achn307361, Achn235951, Achn152441, Achn292841, Achn188141, Achn237031, Achn120391, Achn008261, Achn364041,
Achn230421, Achn384481, Achn025091, Achn033171, Achn075111, Achn224771, Achn153571, Achn139591, Achn112601, Achn253041, Achn131501, Achn009101, Achn138911, Achn089691, Achn018921, Achn390291, Achn196191, Achn291161, Achn249341, Achn340931, Achn189311, Achn269441, Achn284671, Achn381191, Achn076961,
Achn221531, Achn111871, Achn276481, Achn376051, Achn228361, Achn207561, Achn178301, Achn049331, Achn389111, Achn323531, Achn304421, Achn153231, Achn214051, Achn330741, Achn295051, Achn037951, Achn291691, Achn234231, Achn111031, Achn047541, Achn185451, Achn263421, Achn086781, Achn074971, Achn000711,
Achn372451, Achn129391, Achn113921, Achn372681, Achn366581, Achn151981, Achn196721, Achn004491, Achn151181, Achn382171, Achn131561, Achn265751, Achn345971, Achn289551, Achn108321, Achn242021, Achn227511, Achn099401, Achn066101, Achn158281, Achn371991, Achn034621, Achn155801, Achn314661, Achn063181,
Achn238461, Achn247391, Achn133041, Achn173871, Achn379011, Achn353041, Achn128221, Achn224851, Achn065651, Achn331261, Achn283611, Achn079281, Achn056631, Achn043701, Achn273661, Achn115261, Achn228201, Achn364141, Achn385151, Achn366831, Achn246641, Achn244421, Achn217121, Achn030251, Achn045331,
Achn199641, Achn365231, Achn170501, Achn325691, Achn204061, Achn241171, Achn075391, Achn189791, Achn092401, Achn237581, Achn273181, Achn245201, Achn333451, Achn022271, Achn252411, Achn060281, Achn139601, Achn185661, Achn002881, Achn154951, Achn224261, Achn338081, Achn277871, Achn008071, Achn213191,
Achn224311, Achn189901, Achn238211, Achn277551, Achn382791, Achn331501, Achn043961, Achn322501, Achn352371, Achn058431, Achn232131, Achn165241, Achn329231, Achn196251, Achn003591, Achn289831, Achn148511, Achn241611, Achn027241, Achn222621, Achn176791, Achn383891, Achn013111, Achn340251, Achn069481,
Achn193221, Achn121731, Achn292491, Achn103941, Achn050271, Achn348301, Achn327231, Achn375391, Achn203871, Achn265581, Achn354801, Achn313621, Achn181011, Achn089351, Achn069351, Achn363191, Achn231231, Achn016911, Achn034511, Achn225701, Achn023451, Achn200511, Achn033201, Achn389301, Achn009161,
Achn232671, Achn332921, Achn228141, Achn357411, Achn205321, Achn098111, Achn067291, Achn221891, Achn019711, Achn166951, Achn342281, Achn228901, Achn208351, Achn172421, Achn262991, Achn351811, Achn088991, Achn245611, Achn256551, Achn012661, Achn075591, Achn261251, Achn383881, Achn250091, Achn142951,
Achn318511, Achn236191, Achn187181, Achn172961, Achn000471, Achn253241, Achn212291, Achn108451, Achn101261, Achn247371, Achn177291, Achn337241, Achn109301, Achn136651, Achn053331, Achn265501, Achn161371, Achn302071, Achn011541, Achn048061, Achn382431, Achn259021, Achn141891, Achn299661, Achn266611,
Achn009781, Achn356371, Achn133081, Achn294201, Achn315741, Achn089451, Achn118101, Achn255841, Achn194651, Achn050011, Achn368411, Achn058231, Achn236181, Achn299261, Achn074261, Achn299341, Achn373001, Achn286711, Achn285491, Achn345511, Achn124581, Achn210321, Achn169481, Achn101611, Achn168801,
Achn325681, Achn238771, Achn223911, Achn088731, Achn217291, Achn355041, Achn375041, Achn147431, Achn350221, Achn008421, Achn211051, Achn152291, Achn172951, Achn259991, Achn386281, Achn245731, Achn265311, Achn224481, Achn371771, Achn088571, Achn232251, Achn215181, Achn002441, Achn177271, Achn012291,
Achn246511, Achn113771, Achn107211, Achn354411, Achn156261, Achn382201, Achn153041, Achn212991, Achn367631, Achn118231, Achn096251, Achn134521, Achn200491, Achn090781, Achn292791, Achn385951, Achn147091, Achn292241, Achn037201, Achn303031, Achn322161, Achn066401, Achn276101, Achn246041, Achn148141,
Achn231041, Achn270121, Achn246001, Achn241411, Achn151321, Achn252811, Achn198301, Achn175301, Achn055671, Achn236391, Achn246991, Achn354451, Achn067161, Achn064761, Achn045911, Achn236791, Achn075411, Achn332911, Achn136551, Achn046541, Achn199721, Achn048211, Achn070771, Achn153491, Achn114241,
Achn138871, Achn087801, Achn333381, Achn116391, Achn367261, Achn136241, Achn233471, Achn048851, Achn307291, Achn068021, Achn096431, Achn063611, Achn344771, Achn159441, Achn076781, Achn121881, Achn198091, Achn171131, Achn166611, Achn291561, Achn118421, Achn095021, Achn058051, Achn375671, Achn352571
